Betaine biosynthesis via choline pathway in Citrus sinensis

Class: Amine and polyamine biosynthesis. Proteins placed by automatic annotation (unreviewed entries).

Sub-pathway: betaine aldehyde from choline (monooxygenase route)
Step 1 of 1: choline monooxygenase (EC 1.14.15.7). Genes: CISIN_1g039874mg (A0A067F738)
  choline + 2 reduced [2Fe-2S]-[ferredoxin] + O2 + 2 H(+) = betaine aldehyde hydrate + 2 oxidized [2Fe-2S]-[ferredoxin] + H2O [RHEA:17769]
